EMBL GEMs Bhargavaea cecembensis DSE10: Folate Metabolism
Organism: Bhargavaea cecembensis DSE10
8 reactions and 8 genes.
The model file names no subsystems; reactions are grouped by the subsystem or pathway that their identifiers have in BiGG, VMH, KEGG or MetaCyc, so a group may be only a fragment of its pathway.

1. Alkaline phosphatase  Dihydroneopterin (AKP1), EC 3.1.3.1
   2-Amino-4-hydroxy-6-(erythro-1,2,3-trihydroxypropyl)dihydropteridine triphosphate + 3 H2O → Dihydroneopterin + 2 H+ + 3 Phosphate  (cytosol)
   Genes: WP_008299013.1

2. Dihydrofolate reductase (DHFOR2)
   7,8-Dihydrofolate + NADP+ ⇌ NADPH + Folate  (cytosol)
   Genes: WP_008298400.1

3. Formate-tetrahydrofolate ligase (FTHFLi), EC 6.3.4.3
   ATP + Formate + 5,6,7,8-Tetrahydrofolate → 10-Formyltetrahydrofolate + ADP + Phosphate  (cytosol)
   Genes: WP_008298240.1

4. Methenyltetrahydrofolate cyclohydrolase (MTHFC), EC 3.5.4.9
   H2O + 5,10-Methenyltetrahydrofolate ⇌ 10-Formyltetrahydrofolate + H+  (cytosol)
   Genes: WP_008298240.1 or WP_008299638.1

5. Glycolaldehyde dehydrogenase (GCALDD), EC 1.2.1.21
   Glycolaldehyde + H2O + NAD+ → Glycolate + 2 H+ + NADH  (cytosol)
   Genes: WP_008297989.1 or WP_008300616.1

6. 2-amino-4-hydroxy-6-hydroxymethyldihydropteridine diphosphokinase (HPPK)
   ATP + 2 Amino 4 hydroxy 6 hydroxymethyl 7 8 dihydropteridine → AMP + H+ + 2 Amino 4 hydroxy 6 hydroxymethyl 7 8 dihydropteridine diphosphate  (cytosol)
   Genes: WP_008301569.1

7. Dihydropteroate synthase (FOLD3), EC 2.5.1.15
   4-Aminobenzoate + 2 Amino 4 hydroxy 6 hydroxymethyl 7 8 dihydropteridine diphosphate → Dihydropteroate + Diphosphate  (cytosol)
   Genes: WP_008301573.1

8. Methylenetetrahydrofolate dehydrogenase (NADP) (MTHFD), EC 1.5.1.5
   5,10-Methylenetetrahydrofolate + NADP+ ⇌ 5,10-Methenyltetrahydrofolate + NADPH  (cytosol)
   Genes: WP_008298240.1

Genes: WP_008299013.1, WP_008298400.1, WP_008301573.1, WP_008298240.1, WP_008297989.1, WP_008300616.1, WP_008301569.1, WP_008299638.1